Organism: Carica papaya
Source: PlantRegMap
Method: promoter motif matches that lie in conserved elements or pass the FunTFBS conservation filter

Targets with a functional binding site (FunTFBS) (1):
evm.TU.contig_29648

Targets with a motif in a conserved element (18):
evm.TU.supercontig_131.66, evm.TU.supercontig_711.2, evm.TU.supercontig_3.369, evm.TU.supercontig_157.53, evm.TU.supercontig_70.37, evm.TU.supercontig_122.28, evm.TU.supercontig_75.109, evm.TU.supercontig_74.81, evm.TU.supercontig_73.67, evm.TU.supercontig_426.3, evm.TU.supercontig_8.167, evm.TU.supercontig_3.516, evm.TU.supercontig_102.1, evm.TU.supercontig_132.6, evm.TU.supercontig_151.34, evm.TU.supercontig_9.227, evm.TU.supercontig_18.43, evm.TU.supercontig_85.63

Regulon: evm.TU.supercontig_37.89 targets
